Organism: Calamus simplicifolius
Source: MapMan bin assignment (PLAZA 5.0)

Assembly and nuclear import (6):
CALSI_Maker00046576, CALSI_Maker00004890, CALSI_Maker00017650, CALSI_Maker00011587, CALSI_Maker00047566, CALSI_Maker00038291

Phosphorylation/dephosphorylation (20):
CALSI_Maker00029009, CALSI_Maker00020558, CALSI_Maker00004887, CALSI_Maker00039887, CALSI_Maker00041648, CALSI_Maker00013205, CALSI_Maker00026686, CALSI_Maker00000705, CALSI_Maker00047880, CALSI_Maker00029990, CALSI_Maker00008912, CALSI_Maker00026659, CALSI_Maker00029974, CALSI_Maker00025030, CALSI_Maker00049850, CALSI_Maker00015012, CALSI_Maker00027390, CALSI_Maker00045940, CALSI_Maker00019309, CALSI_Maker00002612

Initiation (40):
CALSI_Maker00026154, CALSI_Maker00007963, CALSI_Maker00040571, CALSI_Maker00050645, CALSI_Maker00025856, CALSI_Maker00001198, CALSI_Maker00024123, CALSI_Maker00006690, CALSI_Maker00019658, CALSI_Maker00025470, CALSI_Maker00030680, CALSI_Maker00013938, CALSI_Maker00013146, CALSI_Maker00036590, CALSI_Maker00017281, CALSI_Maker00031867, CALSI_Maker00028101, CALSI_Maker00025259, CALSI_Maker00014481, CALSI_Maker00031934, CALSI_Maker00001155, CALSI_Maker00050303, CALSI_Maker00048390, CALSI_Maker00017191, CALSI_Maker00046844,
CALSI_Maker00001165, CALSI_Maker00022328, CALSI_Maker00036185, CALSI_Maker00019255, CALSI_Maker00046059, CALSI_Maker00019212, CALSI_Maker00037376, CALSI_Maker00019203, CALSI_Maker00037048, CALSI_Maker00014477, CALSI_Maker00018974, CALSI_Maker00044212, CALSI_Maker00003057, CALSI_Maker00023580, CALSI_Maker00022537

Co-activation (117):
CALSI_Maker00000059 CALSI_Maker00000675 CALSI_Maker00001216 CALSI_Maker00001294 CALSI_Maker00003047 CALSI_Maker00003893 CALSI_Maker00004062 CALSI_Maker00004123 CALSI_Maker00004247 CALSI_Maker00004250 CALSI_Maker00004303 CALSI_Maker00004505 CALSI_Maker00004629 CALSI_Maker00004731 CALSI_Maker00005109 CALSI_Maker00006014 CALSI_Maker00006134 CALSI_Maker00006257 CALSI_Maker00006499 CALSI_Maker00006558 CALSI_Maker00006885 CALSI_Maker00006901 CALSI_Maker00008051 CALSI_Maker00008057 CALSI_Maker00008926
CALSI_Maker00009285 CALSI_Maker00009452 CALSI_Maker00009726 CALSI_Maker00010042 CALSI_Maker00010100 CALSI_Maker00010130 CALSI_Maker00010303 CALSI_Maker00010453 CALSI_Maker00010876 CALSI_Maker00011294 CALSI_Maker00011643 CALSI_Maker00012824 CALSI_Maker00012976 CALSI_Maker00013295 CALSI_Maker00013326 CALSI_Maker00013338 CALSI_Maker00014522 CALSI_Maker00015510 CALSI_Maker00016314 CALSI_Maker00016570 CALSI_Maker00019222 CALSI_Maker00019345 CALSI_Maker00019538 CALSI_Maker00020091 CALSI_Maker00020310
CALSI_Maker00020317 CALSI_Maker00020402 CALSI_Maker00021825 CALSI_Maker00022106 CALSI_Maker00022181 CALSI_Maker00023991 CALSI_Maker00025028 CALSI_Maker00025443 CALSI_Maker00025789 CALSI_Maker00026411 CALSI_Maker00026523 CALSI_Maker00027463 CALSI_Maker00027567 CALSI_Maker00028473 CALSI_Maker00029109 CALSI_Maker00029728 CALSI_Maker00030819 CALSI_Maker00031863 CALSI_Maker00032012 CALSI_Maker00032036 CALSI_Maker00032462 CALSI_Maker00032720 CALSI_Maker00032964 CALSI_Maker00032968 CALSI_Maker00033005
CALSI_Maker00034681 CALSI_Maker00034763 CALSI_Maker00035528 CALSI_Maker00035855 CALSI_Maker00035969 CALSI_Maker00036345 CALSI_Maker00036348 CALSI_Maker00037390 CALSI_Maker00037446 CALSI_Maker00037994 CALSI_Maker00038467 CALSI_Maker00038647 CALSI_Maker00038648 CALSI_Maker00039361 CALSI_Maker00039947 CALSI_Maker00039997 CALSI_Maker00042904 CALSI_Maker00043762 CALSI_Maker00043917 CALSI_Maker00044476 CALSI_Maker00044624 CALSI_Maker00044833 CALSI_Maker00044845 CALSI_Maker00044850 CALSI_Maker00044952
CALSI_Maker00044974 CALSI_Maker00044975 CALSI_Maker00045050 CALSI_Maker00045433 CALSI_Maker00045840 CALSI_Maker00045997 CALSI_Maker00048601 CALSI_Maker00048616 CALSI_Maker00048832 CALSI_Maker00048834 CALSI_Maker00048910 CALSI_Maker00048970 CALSI_Maker00049564 CALSI_Maker00049683 CALSI_Maker00050560 CALSI_Maker00050563 CALSI_Maker00051004

Elongation (44):
CALSI_Maker00017424, CALSI_Maker00003180, CALSI_Maker00025611, CALSI_Maker00026163, CALSI_Maker00041121, CALSI_Maker00015148, CALSI_Maker00034327, CALSI_Maker00036885, CALSI_Maker00020251, CALSI_Maker00026550, CALSI_Maker00004498, CALSI_Maker00003179, CALSI_Maker00010301, CALSI_Maker00041068, CALSI_Maker00000309, CALSI_Maker00026038, CALSI_Maker00020145, CALSI_Maker00006721, CALSI_Maker00016975, CALSI_Maker00012651, CALSI_Maker00008103, CALSI_Maker00049095, CALSI_Maker00041123, CALSI_Maker00029549, CALSI_Maker00015106,
CALSI_Maker00017565, CALSI_Maker00003378, CALSI_Maker00029532, CALSI_Maker00021468, CALSI_Maker00001767, CALSI_Maker00033051, CALSI_Maker00003178, CALSI_Maker00031189, CALSI_Maker00045956, CALSI_Maker00006107, CALSI_Maker00007804, CALSI_Maker00007821, CALSI_Maker00006714, CALSI_Maker00017269, CALSI_Maker00021219, CALSI_Maker00016036, CALSI_Maker00037823, CALSI_Maker00035108, CALSI_Maker00001111

Termination (8):
CALSI_Maker00037817, CALSI_Maker00045543, CALSI_Maker00050045, CALSI_Maker00007857, CALSI_Maker00033916, CALSI_Maker00029622, CALSI_Maker00026604, CALSI_Maker00011987

Upstream pausing (1):
CALSI_Maker00007058

MapMan bin: RNA biosynthesis > RNA polymerase II-dependent transcription
Identifier: 15.3
Parent bin: RNA biosynthesis
Child terms with annotated genes: RNA biosynthesis > RNA polymerase II-dependent transcription > RNA polymerase-II assembly and nuclear import (6); RNA biosynthesis > RNA polymerase II-dependent transcription > RNA polymerase-II phosphorylation/dephosphorylation (20); RNA biosynthesis > RNA polymerase II-dependent transcription > transcription initiation (40); RNA biosynthesis > RNA polymerase II-dependent transcription > transcription co-activation (117); RNA biosynthesis > RNA polymerase II-dependent transcription > transcription elongation (44); RNA biosynthesis > RNA polymerase II-dependent transcription > transcription termination (8); RNA biosynthesis > RNA polymerase II-dependent transcription > upstream transcription pausing (1)
